spermidine metabolic pathway
Mus musculus, Rat Genome Database Pathway Ontology annotations

Polyamine metabolism plays important roles in a number of cellular processes. Spermidine and spermine are formed in two consecutive reactions carried out by distinct enzymes that employ the decarboxylated form of AdoMet as an aminopropyl donor.

Identifier: PW:0000396
Parent terms: is a polyamine metabolic pathway
Evidence codes: ISO sequence orthology; ISS sequence or structural similarity

Genes annotated directly (7):
- Amd1 (S-adenosylmethionine decarboxylase 1): ISO from SMPDB; ISO PMID:10712236; ISO PMID:1415709; 1 more
- Mat2a (methionine adenosyltransferase 2A): ISO from SMPDB
- Mat2b (methionine adenosyltransferase 2 non-catalytic beta subunit methionine): ISO from SMPDB
- Odc1 (ornithine decarboxylase, structural 1): ISO from SMPDB; ISO PMID:1415709; ISO PMID:2292587; 1 more
- Sat1 (spermidine/spermine N1-acetyl transferase 1): ISO PMID:2292587
- Sms (spermine synthase): ISO from SMPDB
- Srm (spermidine synthase): ISO from SMPDB; ISO PMID:16931179; ISO PMID:2292587; 1 more
